Organism: Petunia axillaris
Source: MapMan bin assignment (PLAZA 5.0)

Genes assigned to this bin (2):
- Peaxi162Scf00092g00321
- Peaxi162Scf00245g00914

MapMan bin: Protein homeostasis > ubiquitin-proteasome system > 26S proteasome > 20S core particle > beta-type components > component beta type-4
Identifier: 19.2.5.1.2.4
Parent bin: Protein homeostasis > ubiquitin-proteasome system > 26S proteasome > 20S core particle > beta-type components
